Lj2g3v1892040 targets
Lotus japonicus, PlantRegMap

Method: promoter motif matches that lie in conserved elements or pass the FunTFBS conservation filter

Targets with a functional binding site (FunTFBS) (92):
Lj0g3v0003039, Lj0g3v0045259, Lj0g3v0059619, Lj0g3v0070449, Lj0g3v0071089, Lj0g3v0081319, Lj0g3v0102319, Lj0g3v0106459, Lj0g3v0129579, Lj0g3v0137319, Lj0g3v0141159, Lj0g3v0141169, Lj0g3v0143189, Lj0g3v0151539, Lj0g3v0162109, Lj0g3v0162689, Lj0g3v0169109, Lj0g3v0179469, Lj0g3v0229159, Lj0g3v0231079, Lj0g3v0248959, Lj0g3v0286379, Lj0g3v0286689, Lj0g3v0331549, Lj0g3v0359549,
Lj0g3v0362679, Lj1g3v0579590, Lj1g3v0593470, Lj1g3v0984090, Lj1g3v1602180, Lj1g3v2068720, Lj1g3v2611440, Lj1g3v3007740, Lj1g3v3218010, Lj1g3v3445320, Lj1g3v4863080, Lj2g3v0091190, Lj2g3v0227060, Lj2g3v0276740, Lj2g3v0435510, Lj2g3v0694710, Lj2g3v0981460, Lj2g3v0981470, Lj2g3v1068660, Lj2g3v1105330, Lj2g3v1454940, Lj2g3v1457600, Lj2g3v1892040, Lj2g3v2220780, Lj2g3v2220790,
Lj2g3v2586670, Lj3g3v0615990, Lj3g3v0663840, Lj3g3v0838380, Lj3g3v0938070, Lj3g3v1128980, Lj3g3v1182300, Lj3g3v1297180, Lj3g3v1955710, Lj3g3v2437610, Lj3g3v3056830, Lj3g3v3363490, Lj3g3v3527320, Lj4g3v0072250, Lj4g3v0072260, Lj4g3v0072280, Lj4g3v0072300, Lj4g3v0072330, Lj4g3v0166430, Lj4g3v0335870, Lj4g3v0686480, Lj4g3v1982170, Lj4g3v2375030, Lj4g3v2375040, Lj4g3v2775600,
Lj4g3v2803800, Lj5g3v0539970, Lj5g3v0710970, Lj5g3v0931550, Lj5g3v1550020, Lj5g3v2027210, Lj6g3v0364850, Lj6g3v0819020, Lj6g3v0819030, Lj6g3v1422220, Lj6g3v1693300, Lj6g3v1693310, Lj6g3v1693330, Lj6g3v1693350, Lj6g3v1693380, Lj6g3v1812040, Lj6g3v2258890

Targets with a motif in a conserved element (374):
Lj0g3v0078619 Lj0g3v0330729 Lj0g3v0306049 Lj0g3v0343249 Lj5g3v1875180 Lj0g3v0205579 Lj0g3v0223199.2 Lj1g3v0450080 Lj0g3v0056399 Lj0g3v0111529 Lj0g3v0338769 Lj0g3v0322129 Lj0g3v0354099 Lj0g3v0339929 Lj0g3v0339889 Lj4g3v2139380 Lj6g3v0000080 Lj6g3v0000070 Lj0g3v0302939 Lj1g3v0261800 Lj4g3v0149020 Lj0g3v0333579 Lj0g3v0309279 Lj0g3v0351239 Lj0g3v0323539
Lj0g3v0311279 Lj0g3v0015439 Lj3g3v2575570 Lj0g3v0113809 Lj2g3v1734630 Lj0g3v0177249 Lj0g3v0322889 Lj0g3v0353019 Lj0g3v0339399 Lj4g3v0986760 Lj2g3v0146670 Lj0g3v0221949 Lj0g3v0312649 Lj0g3v0307629 Lj2g3v1194200 Lj0g3v0143009 Lj0g3v0362939 Lj0g3v0013779 Lj0g3v0339039 Lj0g3v0305019 Lj0g3v0334809 Lj0g3v0105559 Lj0g3v0111539 Lj0g3v0306439 Lj0g3v0327789
Lj0g3v0328229 Lj0g3v0292069 Lj0g3v0322599 Lj0g3v0119309 Lj4g3v1288490 Lj0g3v0317909 Lj5g3v2113510 Lj3g3v2517670 Lj0g3v0302719 Lj0g3v0326019 Lj2g3v2002760 Lj0g3v0320449 Lj4g3v2214800 Lj0g3v0326959 Lj1g3v4830640 Lj0g3v0328679 Lj0g3v0310349 Lj0g3v0344859 Lj3g3v0838340 Lj4g3v0365570 Lj4g3v1335600 Lj0g3v0350639 Lj0g3v0329219 Lj0g3v0328979 Lj0g3v0356459
Lj0g3v0188689 Lj0g3v0337029 Lj3g3v1831990 Lj0g3v0357819 Lj0g3v0327529 Lj0g3v0355739 Lj0g3v0311759 Lj0g3v0296559 Lj0g3v0196639 Lj5g3v2027250 Lj0g3v0346169 Lj1g3v4554690 Lj3g3v1662450 Lj0g3v0331579 Lj2g3v2771280 Lj4g3v2337940 Lj0g3v0323029 Lj0g3v0316709 Lj0g3v0289399 Lj0g3v0170409 Lj0g3v0310409 Lj0g3v0313119 Lj0g3v0027049 Lj0g3v0339999 Lj0g3v0219209
Lj5g3v0998850 Lj6g3v0753090.2 Lj1g3v0261820 Lj0g3v0324949 Lj5g3v1927350 Lj0g3v0359289 Lj1g3v1503600 Lj5g3v2258500 Lj0g3v0185689 Lj0g3v0236599 Lj0g3v0310339 Lj0g3v0145259 Lj2g3v0621490 Lj0g3v0330199 Lj0g3v0329519 Lj4g3v2526040 Lj0g3v0312089 Lj2g3v1369270 Lj4g3v1335610 Lj3g3v0306880 Lj0g3v0315449 Lj0g3v0301199 Lj2g3v1058110 Lj1g3v0672340 Lj2g3v0344990
Lj5g3v1597270 Lj0g3v0329459 Lj0g3v0354879 Lj0g3v0066669 Lj0g3v0348619 Lj2g3v2904560 Lj0g3v0309219 Lj0g3v0329499 Lj0g3v0345669 Lj0g3v0320299 Lj0g3v0328239 Lj0g3v0333549 Lj4g3v2020470 Lj0g3v0293009 Lj0g3v0292009 Lj6g3v1879920 Lj1g3v2327890 Lj0g3v0340089 Lj3g3v2340930 Lj0g3v0108209 Lj4g3v3114060 Lj1g3v1464110 Lj0g3v0361829 Lj0g3v0328289 Lj5g3v1015230
Lj0g3v0307539 Lj0g3v0319439 Lj0g3v0355719 Lj0g3v0333399 Lj0g3v0309399 Lj0g3v0322609 Lj6g3v1934010 Lj0g3v0311059 Lj2g3v1439540 Lj0g3v0345799 Lj0g3v0294189 Lj1g3v1032210 Lj0g3v0047109 Lj0g3v0352039 Lj0g3v0315259 Lj0g3v0336419 Lj0g3v0295559 Lj6g3v1318490 Lj4g3v1972100 Lj1g3v0627420 Lj5g3v0615270 Lj0g3v0338609 Lj0g3v0323509 Lj0g3v0336399 Lj0g3v0353469
Lj4g3v0573940 Lj1g3v3704700 Lj0g3v0326559 Lj0g3v0302399 Lj0g3v0309199 Lj0g3v0291279 Lj2g3v0025900 Lj0g3v0334209 Lj0g3v0314709 Lj0g3v0253109 Lj0g3v0341729 Lj0g3v0335639 Lj6g3v2274950 Lj5g3v1207810 Lj1g3v1561370 Lj0g3v0161459 Lj0g3v0304419 Lj0g3v0357309 Lj0g3v0026939 Lj0g3v0337519 Lj0g3v0349969 Lj2g3v3337350 Lj0g3v0289289 Lj1g3v4564800 Lj0g3v0145879
Lj0g3v0322499 Lj3g3v2515300 Lj4g3v2895420 Lj0g3v0306059 Lj0g3v0316519 Lj0g3v0323949 Lj2g3v0345020 Lj0g3v0332219 Lj0g3v0298479 Lj0g3v0333739 Lj0g3v0317409 Lj0g3v0340489 Lj0g3v0337939 Lj0g3v0253669 Lj0g3v0312129 Lj0g3v0291129 Lj0g3v0077219 Lj6g3v0842480 Lj0g3v0348249 Lj0g3v0306759 Lj0g3v0301969 Lj4g3v1388450 Lj2g3v1828610 Lj0g3v0299739 Lj0g3v0294179
Lj0g3v0015429 Lj5g3v1699300 Lj0g3v0359169 Lj0g3v0339769 Lj0g3v0294259 Lj3g3v1113010 Lj0g3v0296139 Lj3g3v2809300 Lj0g3v0297649 Lj0g3v0101979 Lj0g3v0297899 Lj0g3v0027019 Lj1g3v4725830 Lj0g3v0348429 Lj0g3v0320159 Lj5g3v2246110 Lj0g3v0223199.3 Lj0g3v0357509 Lj1g3v1912870 Lj4g3v1388460 Lj3g3v3639640 Lj0g3v0132549 Lj0g3v0230249 Lj0g3v0358149 Lj4g3v0409500
Lj0g3v0243119 Lj3g3v3678800 Lj0g3v0141509 Lj3g3v0273620 Lj3g3v0306870 Lj3g3v1075110 Lj0g3v0311459 Lj0g3v0310919 Lj0g3v0309329 Lj0g3v0349319 Lj5g3v1793480 Lj0g3v0319479 Lj1g3v1585820 Lj0g3v0351249 Lj0g3v0321619 Lj1g3v3704720 Lj0g3v0355559 Lj2g3v1468600 Lj2g3v2925120 Lj0g3v0236609 Lj0g3v0297319 Lj1g3v0261900 Lj0g3v0077199 Lj0g3v0326609 Lj0g3v0324989
Lj6g3v1584620 Lj0g3v0309239 Lj5g3v0404850 Lj0g3v0321279 Lj0g3v0318249 Lj1g3v1207870 Lj0g3v0317899 Lj0g3v0208029 Lj5g3v1207870 Lj0g3v0131409 Lj0g3v0339879 Lj6g3v1525940 Lj3g3v2340960 Lj0g3v0187369 Lj0g3v0320349 Lj0g3v0337719 Lj5g3v1875190 Lj0g3v0307829 Lj0g3v0293699 Lj0g3v0351219 Lj3g3v0824950 Lj6g3v1126350 Lj0g3v0346459 Lj0g3v0353759 Lj0g3v0213629
Lj0g3v0325969 Lj0g3v0342579 Lj0g3v0301209 Lj0g3v0363019 Lj0g3v0298599 Lj2g3v2088420 Lj3g3v3056700 Lj0g3v0309259 Lj0g3v0325849 Lj6g3v2007040 Lj3g3v1603900 Lj0g3v0305259 Lj0g3v0334819 Lj0g3v0337949 Lj4g3v0644000 Lj6g3v0842470 Lj1g3v4564780 Lj0g3v0333939 Lj0g3v0309319 Lj4g3v2139390 Lj0g3v0064219 Lj2g3v3224520 Lj0g3v0336429 Lj0g3v0308069 Lj1g3v0261810
Lj0g3v0324929 Lj1g3v1561380 Lj0g3v0298919 Lj0g3v0343629 Lj1g3v4703030 Lj0g3v0077239 Lj0g3v0337529 Lj0g3v0316279 Lj0g3v0027039 Lj5g3v0614750 Lj5g3v0840930 Lj0g3v0253679 Lj5g3v1207860 Lj5g3v1015200 Lj0g3v0125229 Lj0g3v0339369 Lj6g3v2156560 Lj0g3v0312139 Lj0g3v0310909 Lj0g3v0337039 Lj0g3v0317919 Lj0g3v0347569 Lj0g3v0277099 Lj0g3v0317759 Lj0g3v0276199
Lj3g3v1831980 Lj0g3v0301979 Lj0g3v0325569 Lj0g3v0250149 Lj6g3v1318500 Lj0g3v0342489 Lj0g3v0201519 Lj0g3v0120579 Lj0g3v0325199 Lj1g3v2298630 Lj0g3v0343549 Lj0g3v0308109 Lj0g3v0335299 Lj3g3v0679240 Lj0g3v0277109 Lj5g3v1815070 Lj0g3v0322509 Lj0g3v0331119 Lj4g3v1604480 Lj1g3v4830650 Lj0g3v0312009 Lj0g3v0316779 Lj6g3v1880100 Lj0g3v0214459
